Pathway: RNA degradation - Chlorobium phaeovibrioides
KEGG pathway pvi03018
Organism: Chlorobium phaeovibrioides (Prokaryotes > Bacteria > Chlorobiota > Chlorobium)
Projected from a reference pathway through KEGG orthologs, so not all of it need apply to this organism.
Class: Genetic Information Processing > Folding, sorting and degradation

The correct processing, quality control and turnover of cellular RNA molecules are critical to many aspects in the expression of genetic information. In eukaryotes, two major pathways of mRNA decay exist and both pathways are initiated by poly(A) shortening of the mRNA. In the 5' to 3' pathway, this is followed by decapping which then permits the 5' to 3' exonucleolytic degradation of transcripts. In the 3' to 5' pathway, the exosome, a large multisubunit complex, plays a key role. The exosome exists in archaeal cells, too. In bacteria, endoribonuclease E, a key enzyme involved in RNA decay and processing, organizes a protein complex called degradosome. RNase E or R interacts with the phosphate-dependent exoribonuclease polynucleotide phosphorylase, DEAD-box helicases, and additional factors in the RNA-degrading complex.

Genes:
- Cvib_1615: enolase [K01689; EC 4.2.1.11]
- Cvib_1424: Polyribonucleotide nucleotidyltransferase [K00962; EC 2.7.7.8]
- Cvib_0919: DEAD/DEAH box helicase domain protein [K11927; EC 5.6.2.7]
- Cvib_0574: RNAse R [K12573; EC 3.1.13.1]
- Cvib_1189: ATP-dependent RNA helicase CsdA [K05592; EC 5.6.2.7]
- Cvib_1453: ATP-dependent DNA helicase RecQ [K03654; EC 5.6.2.4]
- Cvib_1537: transcription termination factor Rho [K03628]
- Cvib_1112: metal dependent phosphohydrolase [K18682; EC 3.1.-.-]
- Cvib_1390: 6-phosphofructokinase [K00850; EC 2.7.1.11]
- Cvib_1665: 6-phosphofructokinase [K00850; EC 2.7.1.11]
- Cvib_1158: chaperone protein DnaK [K04043]
- Cvib_0586: chaperonin GroEL [K04077; EC 5.6.1.7]
- Cvib_0897: Polyphosphate kinase [K00937; EC 2.7.4.1]
- Cvib_0801: metal dependent phosphohydrolase [K00970; EC 2.7.7.19]
